Organism: Streptococcus mutans UA159. Proteins placed by automatic annotation (unreviewed entries).

Sub-pathway: L-histidine from 5-phospho-alpha-D-ribose 1-diphosphate
Step 2 of 9: phosphoribosyl-ATP diphosphatase (EC 3.6.1.31). Genes: SMU_1261c (Q8DTR6)
  1-(5-phospho-beta-D-ribosyl)-ATP + H2O = 1-(5-phospho-beta-D-ribosyl)-5'-AMP + diphosphate + H(+) [RHEA:22828]
Step 8 of 9: histidinol-phosphatase (EC 3.1.3.15). Genes: SMU_1486c (Q8DT80)
  L-histidinol phosphate + H2O = L-histidinol + phosphate [RHEA:14465]

Pathway: L-histidine biosynthesis (amino-acid biosynthesis) in Streptococcus mutans UA159.
